Taurine and hypotaurine metabolism - Pseudomonas phenolilytica
KEGG pathway pphn00430
Organism: Pseudomonas phenolilytica (Prokaryotes > Bacteria > other Gammaproteobacteria > Pseudomonas)
Projected from a reference pathway through KEGG orthologs, so not all of it need apply to this organism.
Class: Metabolism > Metabolism of other amino acids

[Phosphate acetyltransferase-acetate kinase pathway, acetyl-CoA => acetate (module M00579, complete in this genome)]
(1) Acetyl-CoA <=> Acetyl phosphate. Acetyl-CoA + Orthophosphate <=> CoA + Acetyl phosphate (R00230, EC 2.3.1.8). Catalysed by phosphate acetyltransferase: pta (HU825_09630).
(2) Acetyl phosphate <=> Acetate. ATP + Acetate <=> ADP + Acetyl phosphate (R00315, EC 2.7.2.1). Catalysed by acetate kinase: HU825_09635.

[Further reactions]
* Sulfoacetaldehyde => 2-Hydroxyethanesulfonate. Sulfoacetaldehyde + NADPH + H+ <=> 2-Hydroxyethanesulfonate + NADP+ (R02600, EC 1.1.1.313). Catalysed by sulfoacetaldehyde reductase: HU825_04595.
* L-Glutamate => 2-Oxoglutarate. L-Glutamate + NAD+ + H2O <=> 2-Oxoglutarate + Ammonia + NADH + H+ (R00243, EC 1.4.1.2). Catalysed by glutamate dehydrogenase: HU825_16070.
* Taurine => 5-L-Glutamyl-taurine. (5-L-Glutamyl)-peptide + Taurine <=> Peptide + 5-L-Glutamyl-taurine (R01687, EC 2.3.2.2). Catalysed by gamma-glutamyltranspeptidase / glutathione hydrolase: ggt (HU825_06360).

[Modules complete in this genome]
* Phosphate acetyltransferase-acetate kinase pathway, acetyl-CoA => acetate (M00579)
